Organism: Maribrevibacterium harenarium. Proteins placed by automatic annotation (unreviewed entries).

Sub-pathway: XMP from xanthine
Step 1 of 1: xanthine phosphoribosyltransferase (EC 2.4.2.22); hypoxanthine phosphoribosyltransferase (EC 2.4.2.8). Genes: gpt (FJM67_13440, A0A501WR14)
  XMP + diphosphate = xanthine + 5-phospho-alpha-D-ribose 1-diphosphate [RHEA:10800]
  GMP + diphosphate = guanine + 5-phospho-alpha-D-ribose 1-diphosphate [RHEA:25424]
  IMP + diphosphate = hypoxanthine + 5-phospho-alpha-D-ribose 1-diphosphate [RHEA:17973]

Pathway: XMP biosynthesis via salvage pathway (purine metabolism) in Maribrevibacterium harenarium.
